Fatty Acid Metabolism in Legionella fallonii LLAP 10
Subsystem of EMBL GEMs Legionella fallonii LLAP 10, a genome-scale metabolic model of Legionella fallonii LLAP 10. It holds 3 reactions.
The model file names no subsystems; reactions are grouped by the subsystem or pathway that their identifiers have in BiGG, VMH, KEGG or MetaCyc, so a group may be only a fragment of its pathway.

- H2O + Phosphatidylethanolamine (dihexadecanoyl, n-C16:0) => 2-Acyl-sn-glycero-3-phosphoethanolamine (n-C16:0) + H+ + Hexadecanoate (n-C16:0) in the cytosol. PLIPA1E160 (EC 3.1.1.32), no gene assigned.
- H2O + Phosphatidylethanolamine (dioctadecanoyl, n-C18:0) => 2-Acyl-sn-glycero-3-phosphoethanolamine (n-C18:0) + H+ + Octadecanoate (n-C18:0) in the cytosol. PLIPA1E180 (EC 3.1.1.32), no gene assigned.
- 3 H+ + Malonyl-CoA + 2 NADPH + Octadecanoate (n-C18:0) => CO2 + CoA + H2O + 2 NADP+ + Arachidic acid in the cytosol. FAS200, no gene assigned.